Protein biosynthesis > translation initiation > Pre-Initiation Complex (PIC) module > eIF2 Met-tRNA binding factor activity > eIF2-regulatory factor (eIF5C)
Vanilla planifolia, MapMan bin assignment (PLAZA 5.0)

Identifier: 17.4.1.2.4
Parent bin: Protein biosynthesis > translation initiation > Pre-Initiation Complex (PIC) module > eIF2 Met-tRNA binding factor activity

Genes assigned to this bin (1):
- HPP92_020238
